Citrate cycle (TCA cycle) - Microbacterium aurugineum
KEGG pathway maug00020
Organism: Microbacterium aurugineum (Prokaryotes > Bacteria > Actinomycetota > Microbacterium)
Projected from a reference pathway through KEGG orthologs, so not all of it need apply to this organism.
Class: Metabolism > Carbohydrate metabolism

The citrate cycle (TCA cycle, Krebs cycle) is an important aerobic pathway for the final steps of the oxidation of carbohydrates and fatty acids. The cycle starts with acetyl-CoA, the activated form of acetate, derived from glycolysis and pyruvate oxidation for carbohydrates and from beta oxidation of fatty acids. The two-carbon acetyl group in acetyl-CoA is transferred to the four-carbon compound of oxaloacetate to form the six-carbon compound of citrate. In a series of reactions two carbons in citrate are oxidized to CO2 and the reaction pathway supplies NADH for use in the oxidative phosphorylation and other metabolic processes. The pathway also supplies important precursor metabolites including 2-oxoglutarate. At the end of the cycle the remaining four-carbon part is transformed back to oxaloacetate. According to the genome sequence data, many organisms seem to lack genes for the full cycle, but contain genes for specific segments.

Citrate cycle (TCA cycle, Krebs cycle) (module M00009, complete in this genome):
1. Acetyl-CoA + Oxaloacetate <=> Citrate. Citrate + CoA <=> Acetyl-CoA + H2O + Oxaloacetate (R00351, EC 2.3.3.1, 2.3.3.5). Catalysed by citrate synthase: KV397_10800; 2-methylcitrate synthase: KV397_01945.
2. Citrate <=> Isocitrate. Citrate <=> cis-Aconitate + H2O (R01325, EC 4.2.1.3). Catalysed by aconitate hydratase A / 2-methylisocitrate dehydratase: KV397_07595. Then: Isocitrate <=> cis-Aconitate + H2O (R01900, EC 4.2.1.3). Catalysed by aconitate hydratase A / 2-methylisocitrate dehydratase: KV397_07595. Alternatively: Citrate <=> Isocitrate (R01324, EC 4.2.1.3). Catalysed by aconitate hydratase A / 2-methylisocitrate dehydratase: KV397_07595.
3. Isocitrate => 2-Oxoglutarate. Isocitrate + NADP+ <=> Oxalosuccinate + NADPH + H+ (R01899, EC 1.1.1.42). Catalysed by isocitrate dehydrogenase: KV397_12025. Then: Oxalosuccinate <=> 2-Oxoglutarate + CO2 (R00268, EC 1.1.1.42). Catalysed by isocitrate dehydrogenase: KV397_12025. Alternatively: Isocitrate + NADP+ <=> 2-Oxoglutarate + CO2 + NADPH + H+ (R00267, EC 1.1.1.42). Catalysed by isocitrate dehydrogenase: KV397_12025.
4. 2-Oxoglutarate + Enzyme N6-(lipoyl)lysine => [Dihydrolipoyllysine-residue succinyltransferase] S-succinyldihydrolipoyllysine. 2-Oxoglutarate + Thiamin diphosphate <=> 3-Carboxy-1-hydroxypropyl-ThPP + CO2 (R00621, EC 1.2.4.2). Catalysed by multifunctional 2-oxoglutarate metabolism enzyme: KV397_10185. Then: 3-Carboxy-1-hydroxypropyl-ThPP + Enzyme N6-(lipoyl)lysine <=> [Dihydrolipoyllysine-residue succinyltransferase] S-succinyldihydrolipoyllysine + Thiamin diphosphate (R03316, EC 1.2.4.2). Catalysed by multifunctional 2-oxoglutarate metabolism enzyme: KV397_10185. Alternatively: 2-Oxoglutarate + Enzyme N6-(lipoyl)lysine <=> [Dihydrolipoyllysine-residue succinyltransferase] S-succinyldihydrolipoyllysine + CO2 (R01700, EC 1.2.4.2). Catalysed by multifunctional 2-oxoglutarate metabolism enzyme: KV397_10185.
5. [Dihydrolipoyllysine-residue succinyltransferase] S-succinyldihydrolipoyllysine <=> Succinyl-CoA + Enzyme N6-(dihydrolipoyl)lysine. Succinyl-CoA + Enzyme N6-(dihydrolipoyl)lysine <=> CoA + [Dihydrolipoyllysine-residue succinyltransferase] S-succinyldihydrolipoyllysine (R02570, EC 2.3.1.61). Catalysed by multifunctional 2-oxoglutarate metabolism enzyme: KV397_10185.
6. Enzyme N6-(dihydrolipoyl)lysine <=> Enzyme N6-(lipoyl)lysine. Enzyme N6-(dihydrolipoyl)lysine + NAD+ <=> Enzyme N6-(lipoyl)lysine + NADH + H+ (R07618, EC 1.8.1.4). Catalysed by dihydrolipoyl dehydrogenase: lpdA (KV397_06140), lpdA (KV397_07505).
7. Succinyl-CoA <=> Succinate. ATP + Succinate + CoA <=> ADP + Orthophosphate + Succinyl-CoA (R00405, EC 6.2.1.5). Catalysed by succinyl-CoA synthetase alpha subunit: sucD (KV397_12170); succinyl-CoA synthetase beta subunit: sucC (KV397_12175).
8. Succinate <=> Fumarate. Quinone + Succinate <=> Hydroquinone + Fumarate (R02164, EC 1.3.5.1). Catalysed by succinate dehydrogenase flavoprotein subunit: sdhA (KV397_05210), KV397_13830; succinate dehydrogenase iron-sulfur subunit: KV397_05205; succinate dehydrogenase cytochrome b subunit: sdhC (KV397_05220); succinate dehydrogenase membrane anchor subunit: KV397_05215.
9. Fumarate <=> (S)-Malate. (S)-Malate <=> Fumarate + H2O (R01082, EC 4.2.1.2). Catalysed by fumarate hydratase, class II: KV397_11110.
10. (S)-Malate => Oxaloacetate. (S)-Malate + NAD+ <=> Oxaloacetate + NADH + H+ (R00342, EC 1.1.1.37). Catalysed by malate dehydrogenase: KV397_14325. Alternatively: (S)-Malate + Quinone <=> Oxaloacetate + Hydroquinone (R00361, EC 1.1.5.4). Catalysed by malate dehydrogenase (quinone): KV397_04130.

Pyruvate oxidation, pyruvate => acetyl-CoA (module M00307, complete in this genome):
1. Pyruvate + Thiamin diphosphate => 2-(alpha-Hydroxyethyl)thiamine diphosphate. Pyruvate + Thiamin diphosphate <=> 2-(alpha-Hydroxyethyl)thiamine diphosphate + CO2 (R00014, EC 1.2.4.1). Catalysed by pyruvate dehydrogenase E1 component: aceE (KV397_07370).
2. 2-(alpha-Hydroxyethyl)thiamine diphosphate + Enzyme N6-(lipoyl)lysine <=> [Dihydrolipoyllysine-residue acetyltransferase] S-acetyldihydrolipoyllysine + Thiamin diphosphate (R03270, EC 1.2.4.1). Catalysed by pyruvate dehydrogenase E1 component: aceE.
3. [Dihydrolipoyllysine-residue acetyltransferase] S-acetyldihydrolipoyllysine <=> Acetyl-CoA + Enzyme N6-(dihydrolipoyl)lysine. Acetyl-CoA + Enzyme N6-(dihydrolipoyl)lysine <=> CoA + [Dihydrolipoyllysine-residue acetyltransferase] S-acetyldihydrolipoyllysine (R02569, EC 2.3.1.12). Catalysed by pyruvate dehydrogenase E2 component (dihydrolipoyllysine-residue acetyltransferase): sucB (KV397_07500).
- Alternative to steps 1-3: Pyruvate => Acetyl-CoA. Pyruvate + CoA + NAD+ <=> Acetyl-CoA + CO2 + NADH + H+ (R00209, EC 1.2.1.104). Catalysed by pyruvate dehydrogenase E1 component: aceE; dihydrolipoyl dehydrogenase: lpdA; pyruvate dehydrogenase E2 component (dihydrolipoyllysine-residue acetyltransferase): sucB.
4. Enzyme N6-(dihydrolipoyl)lysine <=> Enzyme N6-(lipoyl)lysine. Reaction R07618 (lpdA), as in step 6 of module M00009.

Further reactions:
- Oxaloacetate => Phosphoenolpyruvate. GTP + Oxaloacetate <=> GDP + Phosphoenolpyruvate + CO2 (R00431, EC 4.1.1.32). Catalysed by phosphoenolpyruvate carboxykinase (GTP): KV397_11440.
- Oxaloacetate => Phosphoenolpyruvate. ITP + Oxaloacetate <=> IDP + Phosphoenolpyruvate + CO2 (R00726, EC 4.1.1.32). Catalysed by phosphoenolpyruvate carboxykinase (GTP): KV397_11440.
- Pyruvate => Oxaloacetate. ATP + Pyruvate + HCO3- <=> ADP + Orthophosphate + Oxaloacetate (R00344, EC 6.4.1.1). Catalysed by pyruvate carboxylase: KV397_06170.

Modules complete in this genome:
- Citrate cycle, first carbon oxidation, oxaloacetate => 2-oxoglutarate (M00010)
- Citrate cycle, second carbon oxidation, 2-oxoglutarate => oxaloacetate (M00011)
- Gluconeogenesis, oxaloacetate => fructose-6P (M00003)
- Citrate cycle (TCA cycle, Krebs cycle) (M00009)
- Pyruvate oxidation, pyruvate => acetyl-CoA (M00307)
- Methylcitrate cycle (M00982)
